Organism: Pseudoxanthomonas dokdonensis. Proteins placed by automatic annotation (unreviewed entries).

Sub-pathway: GMP from XMP (L-Gln route)
Step 1 of 1: GMP synthase (glutamine-hydrolyzing) (EC 6.3.5.2). Genes: guaA (ABB29_04820, A0A0R0D0L4)
  XMP + L-glutamine + ATP + H2O = GMP + L-glutamate + AMP + diphosphate + 2 H(+) [RHEA:11680]

Pathway: GMP biosynthesis (purine metabolism) in Pseudoxanthomonas dokdonensis.
